CDP-diacylglycerol biosynthesis in Faecalicatena contorta

Class: Phospholipid metabolism. Proteins placed by automatic annotation (unreviewed entries).

Sub-pathway: CDP-diacylglycerol from sn-glycerol 3-phosphate
Step 3 of 3: phosphatidate cytidylyltransferase (EC 2.7.7.41). Genes: SAMN05216529_12826 (A0A316A9I9)
  a 1,2-diacyl-sn-glycero-3-phosphate + CTP + H(+) = a CDP-1,2-diacyl-sn-glycerol + diphosphate [RHEA:16229]
